Protein biosynthesis > ribosome biogenesis > large ribosomal subunit (LSU) > LSU processome > pre-60S ribosomal subunit nuclear export > NOC export complexes > component NOC2
Chenopodium quinoa, MapMan bin assignment (PLAZA 5.0)

Identifier: 17.1.2.2.2.1.2
Parent bin: Protein biosynthesis > ribosome biogenesis > large ribosomal subunit (LSU) > LSU processome > pre-60S ribosomal subunit nuclear export > NOC export complexes

Genes assigned to this bin (5):
- LOC110683480 (nucleolar complex protein 2 homolog)
- LOC110683723 (nucleolar complex protein 2 homolog)
- LOC110688246 (nucleolar complex protein 2 homolog)
- LOC110710200 (nucleolar complex protein 2 homolog)
- LOC110712811 (nucleolar complex protein 2 homolog)
